Biotin biosynthesis in Empedobacter brevis NBRC 14943 = ATCC 43319

Class: Cofactor biosynthesis. Proteins placed by automatic annotation (unreviewed entries).

Sub-pathway: 7,8-diaminononanoate from 8-amino-7-oxononanoate (SAM route)
Step 1 of 1: adenosylmethionine--8-amino-7-oxononanoate transaminase (EC 2.6.1.62). Genes: bioA (EB1_17550, A0A511NGM9)
  (8S)-8-amino-7-oxononanoate + S-adenosyl-L-methionine = S-adenosyl-4-methylsulfanyl-2-oxobutanoate + (7R,8S)-7,8-diammoniononanoate [RHEA:16861]

Sub-pathway: biotin from 7,8-diaminononanoate
Step 1 of 2: dethiobiotin synthase (EC 6.3.3.3). Genes: bioD (EB1_17530, A0A511NGM8)
  (7R,8S)-7,8-diammoniononanoate + CO2 + ATP = (4R,5S)-dethiobiotin + ADP + phosphate + 3 H(+) [RHEA:15805]
Step 2 of 2: biotin synthase (EC 2.8.1.6). Genes: bioB (EB1_17540, A0A511NGM7)
  (4R,5S)-dethiobiotin + (sulfur carrier)-SH + 2 reduced [2Fe-2S]-[ferredoxin] + 2 S-adenosyl-L-methionine = (sulfur carrier)-H + biotin + 2 5'-deoxyadenosine + 2 L-methionine + 2 oxidized [2Fe-2S]-[ferredoxin] [RHEA:22060]
